Organism: Helianthus annuus
Source: MapMan bin assignment (PLAZA 5.0)

Genes assigned to this bin (3):
- HanXRQChr03g0088081
- HanXRQChr11g0341881
- HanXRQChr11g0352181

MapMan bin: Protein biosynthesis > translation initiation > Pre-Initiation Complex (PIC) module > eIF3 mRNA-to-PIC binding complex > component eIF3b
Identifier: 17.4.1.3.2
Parent bin: Protein biosynthesis > translation initiation > Pre-Initiation Complex (PIC) module > eIF3 mRNA-to-PIC binding complex
